Organism: Mesorhizobium neociceri. Proteins placed by automatic annotation (unreviewed entries).

Member: L-rhamnose mutarotase (EC 5.1.3.32). Genes: rhaM (H0241_04520, A0A838AY95)
  alpha-L-rhamnose = beta-L-rhamnose [RHEA:25584]

Pathway: L-rhamnose metabolism (carbohydrate metabolism) in Mesorhizobium neociceri.
